Upstream protein: Mpz
Organism: Mus musculus (translated from human by orthology)
Modification: phosphorylation
Evidence: text mining, prediction, high-throughput screens or automatic expansion of pathway diagrams; not curated as such by hand; the effect may be indirect

Proteins and sites reported downstream:
Dnm1l: Ser616 [REACH]; Ser622 [REACH]; Ser643 [REACH; PMID 31578315]
Gsk3b: Ser9 [REACH; PMID 26994872]; Tyr216 [REACH; PMID 19430525, 25977830]
Jun: Ser73 [REACH; PMID 18805449]
Map3k5: Thr845 [REACH, Sparser; PMID 28939911]